Tricarboxylic acid cycle in Pseudo-nitzschia multistriata

Class: Carbohydrate metabolism. Proteins placed by automatic annotation (unreviewed entries).

Sub-pathway: isocitrate from oxaloacetate
Step 2 of 2: aconitate hydratase (EC 4.2.1.3); 2-methylisocitrate dehydratase (EC 4.2.1.99). Genes: PSNMU_V1.4_AUG-EV-PASAV3_0013260 (A0A448YXT3)
  citrate = D-threo-isocitrate [RHEA:10336]
  (2S,3R)-3-hydroxybutane-1,2,3-tricarboxylate = 2-methyl-cis-aconitate + H2O [RHEA:17941]

Sub-pathway: succinate from succinyl-CoA (ligase route)
Step 1 of 1: succinate--CoA ligase (ADP-forming) (EC 6.2.1.5). Genes: PSNMU_V1.4_AUG-EV-PASAV3_0022680 (A0A448Z096)
  succinate + ATP + CoA = succinyl-CoA + ADP + phosphate [RHEA:17661]

Sub-pathway: fumarate from succinate (eukaryal route)
Step 1 of 1: succinate dehydrogenase (EC 1.3.5.1). Genes: PSNMU_V1.4_AUG-EV-PASAV3_0034290 (A0A448Z3N5), PSNMU_V1.4_AUG-EV-PASAV3_0110300 (A0A448ZPF1)
  a quinone + succinate = fumarate + a quinol [RHEA:40523]
